NAD(+) biosynthesis in Flavobacterium swingsii

Class: Cofactor biosynthesis. Proteins placed by automatic annotation (unreviewed entries).

Sub-pathway: quinolinate from L-kynurenine
Step 1 of 3: kynurenine 3-monooxygenase (EC 1.14.13.9). Genes: kmo (SAMN05660845_1490, A0A1I0XTD0)
  L-kynurenine + NADPH + O2 + H(+) = 3-hydroxy-L-kynurenine + NADP(+) + H2O [RHEA:20545]
Step 2 of 3: kynureninase (EC 3.7.1.3). Genes: kynU (SAMN05660845_1487, A0A1I0XUE5)
  L-kynurenine + H2O = anthranilate + L-alanine + H(+) [RHEA:16813]
  3-hydroxy-L-kynurenine + H2O = 3-hydroxyanthranilate + L-alanine + H(+) [RHEA:25143]
Step 3 of 3: 3-hydroxyanthranilate 3,4-dioxygenase (EC 1.13.11.6). Genes: nbaC (SAMN05660845_1712, A0A1I0YF07)
  3-hydroxyanthranilate + O2 = (2Z,4Z)-2-amino-3-carboxymuconate 6-semialdehyde [RHEA:17953]

Sub-pathway: nicotinate D-ribonucleotide from quinolinate
Step 1 of 1: nicotinate-nucleotide diphosphorylase (carboxylating) (EC 2.4.2.19). Genes: SAMN05660845_0818 (A0A1I0WKA5)
  nicotinate beta-D-ribonucleotide + CO2 + diphosphate = quinolinate + 5-phospho-alpha-D-ribose 1-diphosphate + 2 H(+) [RHEA:12733]

Sub-pathway: deamido-NAD(+) from nicotinate D-ribonucleotide
Step 1 of 1: nicotinate-nucleotide adenylyltransferase (EC 2.7.7.18). Genes: nadD (SAMN05660845_1719, A0A1I0YET4)
  nicotinate beta-D-ribonucleotide + ATP + H(+) = deamido-NAD(+) + diphosphate [RHEA:22860]

Sub-pathway: NAD(+) from deamido-NAD(+) (ammonia route)
Step 1 of 1: NAD(+) synthase (EC 6.3.1.5). Genes: SAMN05660845_0503 (A0A1I0VP04)
  deamido-NAD(+) + NH4(+) + ATP = AMP + diphosphate + NAD(+) + H(+) [RHEA:21188]
